A KEGG organism pathway
Organism: Bacillus velezensis YAU B9601-Y2 (Prokaryotes > Bacteria > Bacilli > Bacillus)
The steps and any description are KEGG's general ones. This genome's genes are matched to them by orthology.

[Interactions and regulation (reference wiring, genes placed by orthology)]
  Key: -> activation, -| inhibition, => induced expression, =| repressed expression, --- binding, -+- dissociation, ..> indirect effect, -/- lost interaction, ... state change.
  ptsI -> ptsH (phosphorylation)
  ptsH -> ypqE; nagP; ybbF/sacP; the complex of treP + ypqE; the complex of lacE + lacF; the complex of licC/ydhO1 + licB/ydhM + licA/ydhN; mtlA1/mtlA; ptsG; manP (phosphorylation)
  ypqE is linked to D-Glucose 6-phosphate (relation type not given)
  ptsG is linked to D-Glucose 6-phosphate (relation type not given)
  nagP is linked to N-Acetyl-D-glucosamine 6-phosphate (relation type not given)
  ypqE is linked to Maltose 6'-phosphate/D-Glucose 6-phosphate (relation type not given)
  ybbF/sacP is linked to Sucrose 6-phosphate (relation type not given)
  ypqE is linked to Arbutin 6-phosphate/Salicin 6-phosphate/6-Phospho-beta-D-glucosyl-(1,4)-D-glucose (relation type not given)
  ypqE is linked to N-Acetylmuramic acid 6-phosphate (relation type not given)
  The complex of treP + ypqE is linked to alpha,alpha'-Trehalose 6-phosphate (relation type not given)
  manP -> D-Mannose 6-phosphate (phosphorylation)
  mtlA1/mtlA is linked to D-Mannitol 1-phosphate (relation type not given)
  The complex of lacE + lacF is linked to Lactose 6'-phosphate (relation type not given)
  The complex of licC/ydhO1 + licB/ydhM + licA/ydhN is linked to N,N'-Diacetylchitobiose 6'-phosphate/6-Phospho-beta-D-glucosyl-(1,4)-D-glucose (relation type not given)
  ptsH -> fruA (phosphorylation)
  D-Glucose is linked to ypqE (relation type not given)
  fruK is linked to beta-D-Fructose 1,6-bisphosphate (relation type not given)
  N-Acetyl-D-glucosamine is linked to nagP (relation type not given)
  Maltose/D-Glucose is linked to ypqE (relation type not given)
  D-Glucose/D-Glucoside is linked to ptsG (relation type not given)
  Sucrose is linked to ybbF/sacP (relation type not given)
  Arbutin/Salicin/Cellobiose is linked to ypqE (relation type not given)
  alpha,alpha-Trehalose is linked to the complex of treP + ypqE (relation type not given)
  N-Acetylmuramate is linked to ypqE (relation type not given)
  Lactose is linked to the complex of lacE + lacF (relation type not given)
  Mannitol is linked to mtlA1/mtlA (relation type not given)
  D-Mannose -> manP (phosphorylation)
  Cellobiose/Chitobiose is linked to the complex of licC/ydhO1 + licB/ydhM + licA/ydhN (relation type not given)

[Genes]
  ptsI (MUS_1474): Phosphoenolpyruvate-protein phosphotransferase [K08483; EC 2.7.3.9]
  ptsH (MUS_1473): histidine-containing phosphocarrier protein of the phosphotransferase system (PTS) (HPr protein) [K02784]
  ptsG (MUS_1472): protein-Np-phosphohistidine-sugar phosphotransferase [K20118; EC 2.7.1.199]
  ypqE (MUS_2467): protein-Np-phosphohistidine-sugar phosphotransferase [K02777; EC 2.7.1.-]
  nagP (MUS_0786): protein-Np-phosphohistidine-sugar [K02804; EC 2.7.1.193]
  ybbF (MUS_0180): protein-Np-phosphohistidine-sugar phosphotransferase [K02810; EC 2.7.1.211]
  sacP (MUS_4192): protein-Np-phosphohistidine-sugar phosphotransferase [K02810; EC 2.7.1.211]
  malP (MUS_0843): phosphotransferase system (PTS) maltose-specific enzyme IICB component [K02750; EC 2.7.1.208, 2.7.1.-]
  treP (MUS_0793): protein-Np-phosphohistidine-sugar phosphotransferase [K02819; EC 2.7.1.201]
  manP (MUS_2895): putative PTS mannose-specific enzyme IIBCA component [K25814; EC 2.7.1.191]
  mtlA1 (MUS_0388): PTS system mannitol-specific EIICBA component [K02798; EC 2.7.1.197]
  mtlA (MUS_0387): PTS system mannitol-specific EIICBA component [K02800; EC 2.7.1.197]
  lacF (MUS_1296): protein-Np-phosphohistidine-sugar phosphotransferase [K02786; EC 2.7.1.207]
  lacE (MUS_1295): PTS system, lactose-specific IIBC component [K02788; EC 2.7.1.207]
  licA (MUS_4250): protein-Np-phosphohistidine-sugar phosphotransferase [K02759; EC 2.7.1.196, 2.7.1.205]
  ydhN (MUS_4263): PTS system, cellobiose-specific IIA component [K02759; EC 2.7.1.196, 2.7.1.205]
  licB (MUS_4252): protein-Np-phosphohistidine-sugar phosphotransferase [K02760; EC 2.7.1.196, 2.7.1.205]
  ydhM (MUS_4262): PTS system, cellobiose-specific IIB component [K02760; EC 2.7.1.196, 2.7.1.205]
  licC (MUS_4251): PTS system, lactose-specific IIC component [K02761]
  ydhO1 (MUS_4264): PTS system, cellobiose-specific IIC component [K02761]
  fruA (MUS_1523): protein-Np-phosphohistidine-sugar phosphotransferase [K02770; EC 2.7.1.202]
  fruK (MUS_1522): 1-phosphofructokinase [K00882; EC 2.7.1.56]

The pathway described above: Phosphotransferase system (PTS) - Bacillus velezensis YAU B9601-Y2
KEGG pathway bqy02060
Class: Environmental Information Processing > Membrane transport
